L-valine biosynthesis in Vibrio quintilis

Class: Amino-acid biosynthesis. Proteins placed by automatic annotation (unreviewed entries).

Sub-pathway: L-valine from pyruvate
Step 1 of 4: acetolactate synthase (EC 2.2.1.6). Genes: ilvG (VQ7734_00030, A0A1M7YP05), ilvH (VQ7734_04329, A0A1M7Z0U6), ilvI (VQ7734_04328, A0A1M7Z1J9)
  2 pyruvate + H(+) = (2S)-2-acetolactate + CO2 [RHEA:25249]
Step 2 of 4: ketol-acid reductoisomerase (NADP(+)) (EC 1.1.1.86); ketol-acid reductoisomerase [NAD(P)(+)] (EC 1.1.1.383). Genes: ilvC (VQ7734_01213, A0A1M7YS87)
  (2R)-2,3-dihydroxy-3-methylbutanoate + NADP(+) = (2S)-2-acetolactate + NADPH + H(+) [RHEA:22068]
  (2R,3R)-2,3-dihydroxy-3-methylpentanoate + NADP(+) = (S)-2-ethyl-2-hydroxy-3-oxobutanoate + NADPH + H(+) [RHEA:13493]
Step 3 of 4: dihydroxy-acid dehydratase (EC 4.2.1.9). Genes: ilvD (VQ7734_00032, A0A1M7YNW1)
  (2R,3R)-2,3-dihydroxy-3-methylpentanoate = (S)-3-methyl-2-oxopentanoate + H2O [RHEA:27694]
  (2R)-2,3-dihydroxy-3-methylbutanoate = 3-methyl-2-oxobutanoate + H2O [RHEA:24809]
Step 4 of 4: branched-chain-amino-acid transaminase (EC 2.6.1.42). Genes: ilvE_2 (VQ7734_04441, A0A1M7Z137)
  L-isoleucine + 2-oxoglutarate = (S)-3-methyl-2-oxopentanoate + L-glutamate [RHEA:24801]
  L-leucine + 2-oxoglutarate = 4-methyl-2-oxopentanoate + L-glutamate [RHEA:18321]
  L-valine + 2-oxoglutarate = 3-methyl-2-oxobutanoate + L-glutamate [RHEA:24813]
